Lipoprotein biosynthesis (diacylglyceryl transfer) in Methylobacterium gnaphalii

Class: Protein modification. Proteins placed by automatic annotation (unreviewed entries).

Member: phosphatidylglycerol--prolipoprotein diacylglyceryl transferase (EC 2.5.1.145). Genes: lgt (MGN01_38040, A0A512JPU0)
  L-cysteinyl-[prolipoprotein] + a 1,2-diacyl-sn-glycero-3-phospho-(1'-sn-glycerol) = an S-1,2-diacyl-sn-glyceryl-L-cysteinyl-[prolipoprotein] + sn-glycerol 1-phosphate + H(+) [RHEA:56712]
